Gut microbiome atlas model msp_1332: Fatty Acid Degradation
Organism: unclassified Christensenellaceae-Catabacteriaceae (metagenomic species pangenome msp_1332)
3 reactions.
The model file names no subsystems; reactions are grouped by the subsystem or pathway that their identifiers have in BiGG, VMH, KEGG or MetaCyc, so a group may be only a fragment of its pathway.

reaction | equation | compartment | EC | gene rule | PMID
rxn00178: Acetyl-CoA:acetyl-CoA C-acetyltransferase | CoA + Acetoacetyl-CoA → 2 Acetyl-CoA | cytosol | 2.3.1.16, 2.3.1.9 | - | -
rxn05871: primary_alcohol:NAD+ oxidoreductase | NADH + H+ + RCHO → NAD + 1-Alcohol | cytosol | 1.1.1.1, 1.1.1.71 | - | -
rxn06071: Rubredoxin:NAD+ oxidoreductase | NAD + Reduced rubredoxin ⇌ NADH + H+ + Oxidized rubredoxin | cytosol | 1.18.1.1, 1.18.1.4 | - | -